EMBL GEMs Pseudomonas syringae pv tomato str DC3000: Glycerophospholipid metabolism
Organism: Pseudomonas syringae pv tomato str DC3000
129 reactions and 25 genes.
The model file names no subsystems; reactions are grouped by the subsystem or pathway that their identifiers have in BiGG, VMH, KEGG or MetaCyc, so a group may be only a fragment of its pathway.

- 2-Acyl-sn-glycero-3-phosphoethanolamine (n-C14:0) + ATP + Tetradecanoate (n-C14:0) -> AMP + Phosphatidylethanolamine (ditetradecanoyl, n-C14:0) + Diphosphate in the cytosol. 2-acyl-glycerophospho-ethanolamine acyltransferase (n-C14:0), encoded by NP_793670.1.
- 2-Acyl-sn-glycero-3-phosphoethanolamine (n-C14:1) + ATP + Tetradecenoate (n-C14:1) -> AMP + Phosphatidylethanolamine (ditetradec-7-enoyl, n-C14:1) + Diphosphate in the cytosol. 2-acyl-glycerophospho-ethanolamine acyltransferase (n-C14:1), encoded by NP_793670.1.
- Dodecanoyl-ACP (n-C12:0ACP) + H+ + Phosphate -> Acyl carrier protein + Dodecanoly-phosphate (n-C12:0) in the cytosol. Acyl-(acyl carrier protein):phosphate acyltransferase (C12:0), encoded by NP_793604.1 and NP_793607.1.
- Dodecanoly-phosphate (n-C12:0) + Glycerol 3-phosphate -> 1-dodecanoyl-sn-glycerol 3-phosphate + H+ + Phosphate in the cytosol. Acyl-phosphate:glycerol-3-phosphate acyltransferase (C12:0), encoded by NP_790388.1.
- 1-dodecanoyl-sn-glycerol 3-phosphate + Dodecanoyl-ACP (n-C12:0ACP) -> Acyl carrier protein + 1,2-didodecanoyl-sn-glycerol 3-phosphate in the cytosol. 1-tetradecanoyl-sn-glycerol 3-phosphate O-acyltransferase (n-C12:0) (EC 2.3.1.51), encoded by NP_790046.1 or NP_795264.1.
- CTP + H+ + 1,2-didodecanoyl-sn-glycerol 3-phosphate -> CDP-1,2-didodecanoylglycerol + Diphosphate in the cytosol. CDP-diacylglycerol synthetase (n-C12:0) (EC 2.7.7.41), encoded by NP_791364.1 or NP_795265.1.
- CDP-1,2-didodecanoylglycerol + Glycerol 3-phosphate -> CMP + H+ + Phosphatidylglycerophosphate (didodecanoyl, n-C12:0) in the cytosol. Phosphatidylglycerol synthase (n-C12:0) (EC 2.7.8.5), encoded by NP_792817.1.
- H2O + Phosphatidylglycerophosphate (didodecanoyl, n-C12:0) -> Phosphatidylglycerol (didodecanoyl, n-C12:0) + Phosphate in the cytosol. Phosphatidylglycerol phosphate phosphatase (n-C14:0) (EC 3.1.3.27), no gene assigned.
- CDP-1,2-didodecanoylglycerol + L-Serine -> CMP + H+ + Phosphatidylserine (didodecanoyl, n-C12:0) in the cytosol. Phosphatidylserine syntase (n-C12:0) (EC 2.7.8.8), encoded by NP_790823.1 or NP_793243.1.
- H+ + Phosphatidylserine (didodecanoyl, n-C12:0) -> CO2 + Phosphatidylethanolamine (didodecanoyl, n-C12:0) in the cytosol. Phosphatidylserine decarboxylase (n-C12:0) (EC 4.1.1.65), encoded by NP_794688.1.
- H2O + 1,2-didodecanoyl-sn-glycerol 3-phosphate -> 1,2-Diacyl-sn-glycerol (didodecanoyl, n-C12:0) + Phosphate in the cytosol. Phosphatidate phosphatase (n-C12:0), no gene assigned.
- 1,2-Diacyl-sn-glycerol (didodecanoyl, n-C12:0) + ATP -> ADP + H+ + 1,2-didodecanoyl-sn-glycerol 3-phosphate in the cytosol. Diacylglycerol kinase (n-C12:0), encoded by NP_793788.1.
- H+ + Myristoyl-ACP (n-C14:0ACP) + Phosphate -> Acyl carrier protein + Tetradecanoyl-phosphate (n-C14:0) in the cytosol. Acyl-(acyl carrier protein):phosphate acyltransferase (C14:0), encoded by NP_793604.1 and NP_793607.1.
- Glycerol 3-phosphate + Tetradecanoyl-phosphate (n-C14:0) -> 1-tetradecanoyl-sn-glycerol 3-phosphate + H+ + Phosphate in the cytosol. Acyl-phosphate:glycerol-3-phosphate acyltransferase (C14:0), encoded by NP_790388.1.
- 1-tetradecanoyl-sn-glycerol 3-phosphate + Myristoyl-ACP (n-C14:0ACP) -> Acyl carrier protein + 1,2-ditetradecanoyl-sn-glycerol 3-phosphate in the cytosol. 1-tetradecanoyl-sn-glycerol 3-phosphate O-acyltransferase (n-C14:0) (EC 2.3.1.51), encoded by NP_790046.1 or NP_795264.1.
- CTP + H+ + 1,2-ditetradecanoyl-sn-glycerol 3-phosphate -> CDP-1,2-ditetradecanoylglycerol + Diphosphate in the cytosol. CDP-diacylglycerol synthetase (n-C14:0) (EC 2.7.7.41), encoded by NP_795265.1.
- CDP-1,2-ditetradecanoylglycerol + Glycerol 3-phosphate -> CMP + H+ + Phosphatidylglycerophosphate (ditetradecanoyl, n-C14:0) in the cytosol. Phosphatidylglycerol synthase (n-C14:0), no gene assigned.
- H2O + Phosphatidylglycerophosphate (ditetradecanoyl, n-C14:0) -> Phosphatidylglycerol (ditetradecanoyl, n-C14:0) + Phosphate in the cytosol. Phosphatidylglycerol phosphate phosphatase (n-C14:0), no gene assigned.
- H2O + 1,2-ditetradecanoyl-sn-glycerol 3-phosphate -> 1,2-Diacyl-sn-glycerol (ditetradecanoyl, n-C14:0) + Phosphate in the cytosol. Phosphatidate phosphatase (n-C14:0), no gene assigned.
- 1,2-Diacyl-sn-glycerol (ditetradecanoyl, n-C14:0) + ATP -> ADP + H+ + 1,2-ditetradecanoyl-sn-glycerol 3-phosphate in the cytosol. Diacylglycerol kinase (n-C14:0), encoded by NP_793788.1.
- H+ + Phosphate + Cis-tetradec-7-enoyl-[acyl-carrier protein] (n-C14:1) -> Acyl carrier protein + Tetradecanoyl-phosphate (n-C14:1) in the cytosol. Acyl-(acyl carrier protein):phosphate acyltransferase (C14:1), encoded by NP_793604.1 and NP_793607.1.
- Glycerol 3-phosphate + Tetradecanoyl-phosphate (n-C14:1) -> 1-tetradec-7-enoyl-sn-glycerol 3-phosphate + H+ + Phosphate in the cytosol. Acyl-phosphate:glycerol-3-phosphate acyltransferase (C14:1), encoded by NP_790388.1.
- 1-tetradec-7-enoyl-sn-glycerol 3-phosphate + Cis-tetradec-7-enoyl-[acyl-carrier protein] (n-C14:1) -> Acyl carrier protein + 1,2-ditetradec-7-enoyl-sn-glycerol 3-phosphate in the cytosol. 1-tetradec-7-enoyl-sn-glycerol 3-phosphate O-acyltransferase (n-C14:1) (EC 2.3.1.51), encoded by NP_790046.1 or NP_795264.1.
- CTP + H+ + 1,2-ditetradec-7-enoyl-sn-glycerol 3-phosphate -> CDP-1,2-ditetradec-7-enoylglycerol + Diphosphate in the cytosol. CDP-diacylglycerol synthetase (n-C14:1) (EC 2.7.7.41), encoded by NP_795265.1.
- CDP-1,2-ditetradec-7-enoylglycerol + Glycerol 3-phosphate -> CMP + H+ + Phosphatidylglycerophosphate (ditetradec-7-enoyl, n-C14:1) in the cytosol. Phosphatidylglycerol synthase (n-C14:1), no gene assigned.
- H2O + Phosphatidylglycerophosphate (ditetradec-7-enoyl, n-C14:1) -> Phosphatidylglycerol (ditetradec-7-enoyl, n-C14:1) + Phosphate in the cytosol. Phosphatidylglycerol phosphate phosphatase (n-C14:1), no gene assigned.
- H2O + 1,2-ditetradec-7-enoyl-sn-glycerol 3-phosphate -> 1,2-Diacyl-sn-glycerol (ditetradec-7-enoyl, n-C14:1) + Phosphate in the cytosol. Phosphatidate phosphatase (n-C14:1), no gene assigned.
- 1,2-Diacyl-sn-glycerol (ditetradec-7-enoyl, n-C14:1) + ATP -> ADP + H+ + 1,2-ditetradec-7-enoyl-sn-glycerol 3-phosphate in the cytosol. Diacylglycerol kinase (n-C14:1), encoded by NP_793788.1.
- H+ + Palmitoyl-ACP (n-C16:0ACP) + Phosphate -> Acyl carrier protein + Hexadecanoyl-phosphate (n-C16:0) in the cytosol. Acyl-(acyl carrier protein):phosphate acyltransferase (C16:0), encoded by NP_793604.1 and NP_793607.1.
- Glycerol 3-phosphate + Hexadecanoyl-phosphate (n-C16:0) -> 1-hexadecanoyl-sn-glycerol 3-phosphate + H+ + Phosphate in the cytosol. Acyl-phosphate:glycerol-3-phosphate acyltransferase (C16:0), encoded by NP_790388.1.
- 1-hexadecanoyl-sn-glycerol 3-phosphate + Palmitoyl-ACP (n-C16:0ACP) -> Acyl carrier protein + 1,2-dihexadecanoyl-sn-glycerol 3-phosphate in the cytosol. 1-hexadecanoyl-sn-glycerol 3-phosphate O-acyltransferase (n-C16:0) (EC 2.3.1.51), encoded by NP_790046.1 or NP_795264.1.
- CTP + H+ + 1,2-dihexadecanoyl-sn-glycerol 3-phosphate -> CDP-1,2-dihexadecanoylglycerol + Diphosphate in the cytosol. CDP-diacylglycerol synthetase (n-C16:0) (EC 2.7.7.41), encoded by NP_791364.1 or NP_795265.1.
- CDP-1,2-dihexadecanoylglycerol + Myo-Inositol -> CMP + H+ + Phosphatidyl 1D myo inositol in the cytosol. CDPPT160, no gene assigned.
- CDP-1,2-dihexadecanoylglycerol + Glycerol 3-phosphate -> CMP + H+ + Phosphatidylglycerophosphate (dihexadecanoyl, n-C16:0) in the cytosol. Phosphatidylglycerol synthase (n-C16:0) (EC 2.7.8.5), encoded by NP_792817.1.
- H2O + Phosphatidylglycerophosphate (dihexadecanoyl, n-C16:0) -> Phosphatidylglycerol (dihexadecanoyl, n-C16:0) + Phosphate in the cytosol. Phosphatidylglycerol phosphate phosphatase (n-C16:0) (EC 3.1.3.27), no gene assigned.
- CDP-1,2-dihexadecanoylglycerol + L-Serine -> CMP + H+ + Phosphatidylserine (dihexadecanoyl, n-C16:0) in the cytosol. Phosphatidylserine syntase (n-C16:0) (EC 2.7.8.8), encoded by NP_790823.1 or NP_793243.1.
- H+ + Phosphatidylserine (dihexadecanoyl, n-C16:0) -> CO2 + Phosphatidylethanolamine (dihexadecanoyl, n-C16:0) in the cytosol. Phosphatidylserine decarboxylase (n-C16:0) (EC 4.1.1.65), encoded by NP_794688.1.
- H2O + 1,2-dihexadecanoyl-sn-glycerol 3-phosphate -> 1,2-Diacyl-sn-glycerol (dihexadecanoyl, n-C16:0) + Phosphate in the cytosol. Phosphatidate phosphatase (n-C16:0) (EC 3.1.3.4), encoded by NP_793423.1.
- 1,2-Diacyl-sn-glycerol (dihexadecanoyl, n-C16:0) + ATP -> ADP + H+ + 1,2-dihexadecanoyl-sn-glycerol 3-phosphate in the cytosol. Diacylglycerol kinase (n-C16:0) (EC 2.7.1.107), encoded by NP_793788.1.
- H+ + Cis-hexadec-9-enoyl-[acyl-carrier protein] (n-C16:1) + Phosphate -> Acyl carrier protein + Hexadecanoyl-phosphate (n-C16:1) in the cytosol. Acyl-(acyl carrier protein):phosphate acyltransferase (C16:1), encoded by NP_793604.1 and NP_793607.1.
- Glycerol 3-phosphate + Hexadecanoyl-phosphate (n-C16:1) -> 1-hexadec-9-enoyl-sn-glycerol 3-phosphate + H+ + Phosphate in the cytosol. Acyl-phosphate:glycerol-3-phosphate acyltransferase (C16:1), encoded by NP_790388.1.
- 1-hexadec-9-enoyl-sn-glycerol 3-phosphate + Cis-hexadec-9-enoyl-[acyl-carrier protein] (n-C16:1) -> Acyl carrier protein + 1,2-dihexadec-9-enoyl-sn-glycerol 3-phosphate in the cytosol. 1-hexadec-7-enoyl-sn-glycerol 3-phosphate O-acyltransferase (n-C16:1) (EC 2.3.1.51), encoded by NP_790046.1 or NP_795264.1.
- CTP + H+ + 1,2-dihexadec-9-enoyl-sn-glycerol 3-phosphate -> CDP-1,2-dihexadec-9-enoylglycerol + Diphosphate in the cytosol. CDP-diacylglycerol synthetase (n-C16:1) (EC 2.7.7.41), encoded by NP_791364.1 or NP_795265.1.
- CDP-1,2-dihexadec-9-enoylglycerol + Glycerol 3-phosphate -> CMP + H+ + Phosphatidylglycerophosphate (dihexadec-9-enoyl, n-C16:1) in the cytosol. Phosphatidylglycerol synthase (n-C16:1) (EC 2.7.8.5), encoded by NP_792817.1.
- H2O + Phosphatidylglycerophosphate (dihexadec-9-enoyl, n-C16:1) -> Phosphatidylglycerol (dihexadec-9-enoyl, n-C16:1) + Phosphate in the cytosol. Phosphatidylglycerol phosphate phosphatase (n-C16:1) (EC 3.1.3.27), no gene assigned.
- CDP-1,2-dihexadec-9-enoylglycerol + L-Serine -> CMP + H+ + Phosphatidylserine (dihexadec-9-enoyl, n-C16:1) in the cytosol. Phosphatidylserine syntase (n-C16:1) (EC 2.7.8.8), encoded by NP_790823.1 or NP_793243.1.
- H+ + Phosphatidylserine (dihexadec-9-enoyl, n-C16:1) -> CO2 + Phosphatidylethanolamine (dihexadec-9enoyl, n-C16:1) in the cytosol. Phosphatidylserine decarboxylase (n-C16:1) (EC 4.1.1.65), encoded by NP_794688.1.
- H+ + Octadecanoyl-ACP (n-C18:0ACP) + Phosphate -> Acyl carrier protein + Octadecanoyl-phosphate (n-C18:0) in the cytosol. Acyl-(acyl carrier protein):phosphate acyltransferase (C18:0), encoded by NP_793604.1 and NP_793607.1.
- Glycerol 3-phosphate + Octadecanoyl-phosphate (n-C18:0) -> 1-octadecanoyl-sn-glycerol 3-phosphate + H+ + Phosphate in the cytosol. Acyl-phosphate:glycerol-3-phosphate acyltransferase (C18:0), encoded by NP_790388.1.
- 1-octadecanoyl-sn-glycerol 3-phosphate + Octadecanoyl-ACP (n-C18:0ACP) -> Acyl carrier protein + 1,2-dioctadecanoyl-sn-glycerol 3-phosphate in the cytosol. 1-octadecanoyl-sn-glycerol 3-phosphate O-acyltransferase (n-C18:0) (EC 2.3.1.51), encoded by NP_790046.1 or NP_795264.1.
- CTP + H+ + 1,2-dioctadecanoyl-sn-glycerol 3-phosphate -> CDP-1,2-dioctadecanoylglycerol + Diphosphate in the cytosol. CDP-diacylglycerol synthetase (n-C18:0) (EC 2.7.7.41), encoded by NP_791364.1 or NP_795265.1.
- CDP-1,2-dioctadecanoylglycerol + Glycerol 3-phosphate -> CMP + H+ + Phosphatidylglycerophosphate (dioctadecanoyl, n-C18:0) in the cytosol. Phosphatidylglycerol synthase (n-C18:0) (EC 2.7.8.5), encoded by NP_792817.1.
- H2O + Phosphatidylglycerophosphate (dioctadecanoyl, n-C18:0) -> Phosphatidylglycerol (dioctadecanoyl, n-C18:0) + Phosphate in the cytosol. Phosphatidylglycerol phosphate phosphatase (n-C18:0) (EC 3.1.3.27), no gene assigned.
- CDP-1,2-dioctadecanoylglycerol + L-Serine -> CMP + H+ + Phosphatidylserine (dioctadecanoyl, n-C18:0) in the cytosol. Phosphatidylserine syntase (n-C18:0) (EC 2.7.8.8), encoded by NP_790823.1 or NP_793243.1.
- H+ + Phosphatidylserine (dioctadecanoyl, n-C18:0) -> CO2 + Phosphatidylethanolamine (dioctadecanoyl, n-C18:0) in the cytosol. Phosphatidylserine decarboxylase (n-C18:0) (EC 4.1.1.65), encoded by NP_794688.1.
- H2O + 1,2-dioctadecanoyl-sn-glycerol 3-phosphate -> 1,2-Diacyl-sn-glycerol (dioctadecanoyl, n-C18:0) + Phosphate in the cytosol. Phosphatidate phosphatase (n-C18:0), no gene assigned.
- 1,2-Diacyl-sn-glycerol (dioctadecanoyl, n-C18:0) + ATP -> ADP + H+ + 1,2-dioctadecanoyl-sn-glycerol 3-phosphate in the cytosol. Diacylglycerol kinase (n-C18:0), encoded by NP_793788.1.
- H+ + Cis-octadec-11-enoyl-[acyl-carrier protein] (n-C18:1) + Phosphate -> Acyl carrier protein + Octadecanoyl-phosphate (n-C18:1) in the cytosol. Acyl-(acyl carrier protein):phosphate acyltransferase (C18:1), encoded by NP_793604.1 and NP_793607.1.
- Glycerol 3-phosphate + Octadecanoyl-phosphate (n-C18:1) -> 1-octadec-11-enoyl-sn-glycerol 3-phosphate + H+ + Phosphate in the cytosol. Acyl-phosphate:glycerol-3-phosphate acyltransferase (C18:1), encoded by NP_790388.1.
- 1-octadec-11-enoyl-sn-glycerol 3-phosphate + Cis-octadec-11-enoyl-[acyl-carrier protein] (n-C18:1) -> Acyl carrier protein + 1,2-dioctadec-11-enoyl-sn-glycerol 3-phosphate in the cytosol. 1-octadec-7-enoyl-sn-glycerol 3-phosphate O-acyltransferase (n-C18:1) (EC 2.3.1.51), encoded by NP_790046.1 or NP_795264.1.
- CTP + H+ + 1,2-dioctadec-11-enoyl-sn-glycerol 3-phosphate -> CDP-1,2-dioctadec-11-enoylglycerol + Diphosphate in the cytosol. CDP-diacylglycerol synthetase (n-C18:1) (EC 2.7.7.41), encoded by NP_791364.1 or NP_795265.1.
- CDP-1,2-dioctadec-11-enoylglycerol + Glycerol 3-phosphate -> CMP + H+ + Phosphatidylglycerophosphate (dioctadec-11-enoyl, n-C18:1) in the cytosol. Phosphatidylglycerol synthase (n-C18:1) (EC 2.7.8.5), encoded by NP_792817.1.
- H2O + Phosphatidylglycerophosphate (dioctadec-11-enoyl, n-C18:1) -> Phosphatidylglycerol (dioctadec-11-enoyl, n-C18:1) + Phosphate in the cytosol. Phosphatidylglycerol phosphate phosphatase (n-C18:1) (EC 3.1.3.27), no gene assigned.
- CDP-1,2-dioctadec-11-enoylglycerol + L-Serine -> CMP + H+ + Phosphatidylserine (dioctadec-11-enoyl, n-C18:1) in the cytosol. Phosphatidylserine syntase (n-C18:1) (EC 2.7.8.8), encoded by NP_790823.1 or NP_793243.1.
- H+ + Phosphatidylserine (dioctadec-11-enoyl, n-C18:1) -> CO2 + Phosphatidylethanolamine (dioctadec-11-enoyl, n-C18:1) in the cytosol. Phosphatidylserine decarboxylase (n-C18:1) (EC 4.1.1.65), encoded by NP_794688.1.
- 1,2-Diacyl-sn-glycerol (dihexadec-9-enoyl, n-C16:1) + ATP -> ADP + H+ + 1,2-dihexadec-9-enoyl-sn-glycerol 3-phosphate in the cytosol. Diacylglycerol kinase (n-C16:1), encoded by NP_793788.1.
- 1,2-Diacyl-sn-glycerol (dioctadec-11-enoyl, n-C18:1) + ATP -> ADP + H+ + 1,2-dioctadec-11-enoyl-sn-glycerol 3-phosphate in the cytosol. Diacylglycerol kinase (n-C18:1), encoded by NP_793788.1.
- Sn-Glycero-3-phosphocholine + H2O -> Choline + Glycerol 3-phosphate + H+ in the cytosol. Glycerophosphodiester phosphodiesterase (Glycerophosphocholine) (EC 3.1.4.46), encoded by NP_790507.1 or NP_793241.1.
- Dodecanoyl-ACP (n-C12:0ACP) + Glycerol 3-phosphate -> 1-dodecanoyl-sn-glycerol 3-phosphate + Acyl carrier protein in the cytosol. Glycerol-3-phosphate acyltransferase (C12:0) (EC 2.3.1.15), encoded by NP_791345.1.
- Glycerol 3-phosphate + Palmitoyl-ACP (n-C16:0ACP) -> 1-hexadecanoyl-sn-glycerol 3-phosphate + Acyl carrier protein in the cytosol. Glycerol-3-phosphate acyltransferase (C16:0) (EC 2.3.1.15), encoded by NP_791345.1.
- Glycerol 3-phosphate + Cis-hexadec-9-enoyl-[acyl-carrier protein] (n-C16:1) -> 1-hexadec-9-enoyl-sn-glycerol 3-phosphate + Acyl carrier protein in the cytosol. Glycerol-3-phosphate acyltransferase (C16:1) (EC 2.3.1.15), encoded by NP_791345.1.
- Glycerol 3-phosphate + Octadecanoyl-ACP (n-C18:0ACP) -> 1-octadecanoyl-sn-glycerol 3-phosphate + Acyl carrier protein in the cytosol. Glycerol-3-phosphate acyltransferase (C18:0) (EC 2.3.1.15), encoded by NP_791345.1.
- Glycerol 3-phosphate + Cis-octadec-11-enoyl-[acyl-carrier protein] (n-C18:1) -> 1-octadec-11-enoyl-sn-glycerol 3-phosphate + Acyl carrier protein in the cytosol. Glycerol-3-phosphate acyltransferase (C18:1) (EC 2.3.1.15), encoded by NP_791345.1.
- Glycerol 3-phosphate + NAD+ <-> Dihydroxyacetone phosphate + H+ + NADH in the cytosol. Glycerol-3-phosphate dehydrogenase (NAD) (EC 1.1.1.94), encoded by NP_808694.1.
- Glycerophosphoglycerol + H2O -> Glycerol + Glycerol 3-phosphate + H+ in the cytosol. Glycerophosphodiester phosphodiesterase (Glycerophosphoglycerol) (EC 3.1.4.46), encoded by NP_790507.1 or NP_793241.1.
- 2-Acyl-sn-glycero-3-phosphoethanolamine (n-C16:0) + H2O -> Sn-Glycero-3-phosphoethanolamine + H+ + Hexadecanoate (n-C16:0) in the cytosol. Lysophospholipase L2 (2-acylglycerophosphoethanolamine, n-C16:0) (EC 3.1.1.5), encoded by NP_795030.1.
- Sn-Glycero-3-phosphoethanolamine + H2O -> Ethanolamine + Glycerol 3-phosphate + H+ in the cytosol. Glycerophosphodiester phosphodiesterase (Glycerophosphoethanolamine) (EC 3.1.4.46), encoded by NP_790507.1 or NP_793241.1.
- 2-Acyl-sn-glycero-3-phosphoethanolamine (n-C16:0) + ATP + Hexadecanoate (n-C16:0) -> AMP + Phosphatidylethanolamine (dihexadecanoyl, n-C16:0) + Diphosphate in the cytosol. 2-acyl-glycerophospho-ethanolamine acyltransferase (n-C16:0) (EC 2.3.1.40), encoded by NP_793670.1.
- 2-Acyl-sn-glycero-3-phosphoethanolamine (n-C18:0) + H2O -> Sn-Glycero-3-phosphoethanolamine + H+ + Octadecanoate (n-C18:0) in the cytosol. Lysophospholipase L2 (2-acylglycerophosphoethanolamine, n-C18:0) (EC 3.1.1.5), encoded by NP_795030.1.
- 2-Acyl-sn-glycero-3-phosphoethanolamine (n-C18:0) + ATP + Octadecanoate (n-C18:0) -> AMP + Phosphatidylethanolamine (dioctadecanoyl, n-C18:0) + Diphosphate in the cytosol. 2-acyl-glycerophospho-ethanolamine acyltransferase (n-C18:0) (EC 2.3.1.40), encoded by NP_793670.1.
- H2O + Phosphatidylglycerophosphate (didodecanoyl, n-C12:0) -> Phosphatidylglycerol (didodecanoyl, n-C12:0) + Phosphate in the periplasm. Phosphatidylglycerol phosphate phosphatase (periplasm, n-C14:0) (EC 3.1.3.27), no gene assigned.
- 2 Phosphatidylglycerol (didodecanoyl, n-C12:0) <-> Cardiolipin (tetradodecanoyl, n-C12:0) + Glycerol in the periplasm. Cardiolipin synthase (periplasmic, n-C12:0), encoded by NP_789954.1 or NP_790860.1 or NP_793283.1 or NP_795254.1 or NP_808705.1.
- Cardiolipin (tetradodecanoyl, n-C12:0) + H2O -> H+ + 1,2-didodecanoyl-sn-glycerol 3-phosphate + Phosphatidylglycerol (didodecanoyl, n-C12:0) in the periplasm. Cardiolipin hydrolase (periplasm, n-C12:0), no gene assigned.
- H2O + 1,2-didodecanoyl-sn-glycerol 3-phosphate -> 1-dodecanoyl-sn-glycerol 3-phosphate + Dodecanoate (n-C12:0) + H+ in the periplasm. Phospholipase A2 (phosphatidate, n-C12:0) (periplasm) (EC 3.1.1.4), no gene assigned.
- 1-dodecanoyl-sn-glycerol 3-phosphate + H2O -> Dodecanoate (n-C12:0) + Glycerol 3-phosphate + H+ in the periplasm. Lysophospholipase L1 (2-acylglycerophosphotidate, n-C12:0) (periplasm) (EC 3.1.1.5), encoded by NP_792087.1.
- H2O + Phosphatidylglycerol (didodecanoyl, n-C12:0) -> 1-Acyl-sn-glycero-3-phosphoglycerol (n-C12:0) + Dodecanoate (n-C12:0) + H+ in the periplasm. Phospholipase A2 (phosphatidylglycerol, n-C12:0) (periplasm), no gene assigned.
- 1-Acyl-sn-glycero-3-phosphoglycerol (n-C12:0) + H2O -> Dodecanoate (n-C12:0) + Glycerophosphoglycerol + H+ in the periplasm. Lysophospholipase L1 (2-acylglycerophosphoglycerol, n-C12:0) (periplasm), encoded by NP_792087.1.
- 2 Phosphatidylglycerol (ditetradecanoyl, n-C14:0) <-> Cardiolipin (tetratetradecanoyl, n-C14:0) + Glycerol in the periplasm. Cardiolipin synthase (periplasmic, n-C14:0), encoded by NP_789954.1 or NP_790860.1 or NP_793283.1 or NP_808705.1.
- Cardiolipin (tetratetradecanoyl, n-C14:0) + H2O -> H+ + 1,2-ditetradecanoyl-sn-glycerol 3-phosphate + Phosphatidylglycerol (ditetradecanoyl, n-C14:0) in the periplasm. Cardiolipin hydrolase (periplasm, n-C14:0), no gene assigned.
- H2O + 1,2-ditetradecanoyl-sn-glycerol 3-phosphate -> 1-tetradecanoyl-sn-glycerol 3-phosphate + H+ + Tetradecanoate (n-C14:0) in the periplasm. Phospholipase A2 (phosphatidate, n-C14:0) (periplasm) (EC 3.1.1.4), no gene assigned.
- 1-tetradecanoyl-sn-glycerol 3-phosphate + H2O -> Glycerol 3-phosphate + H+ + Tetradecanoate (n-C14:0) in the periplasm. Lysophospholipase L1 (2-acylglycerophosphotidate, n-C14:0) (periplasm) (EC 3.1.1.5), encoded by NP_792087.1.
- 2 Phosphatidylglycerol (ditetradec-7-enoyl, n-C14:1) <-> Cardiolipin (tetratetradec-7-enoyl, n-C14:1) + Glycerol in the periplasm. Cardiolipin synthase (periplasmic, n-C14:1), encoded by NP_789954.1 or NP_790860.1 or NP_793283.1 or NP_808705.1.
- Cardiolipin (tetratetradec-7-enoyl, n-C14:1) + H2O -> H+ + 1,2-ditetradec-7-enoyl-sn-glycerol 3-phosphate + Phosphatidylglycerol (ditetradec-7-enoyl, n-C14:1) in the periplasm. Cardiolipin hydrolase (periplasm, n-C14:1), no gene assigned.
- H2O + 1,2-ditetradec-7-enoyl-sn-glycerol 3-phosphate -> 1-tetradec-7-enoyl-sn-glycerol 3-phosphate + H+ + Tetradecenoate (n-C14:1) in the periplasm. Phospholipase A2 (phosphatidate, n-C14:1) (periplasm) (EC 3.1.1.4), no gene assigned.
- 1-tetradec-7-enoyl-sn-glycerol 3-phosphate + H2O -> Glycerol 3-phosphate + H+ + Tetradecenoate (n-C14:1) in the periplasm. Lysophospholipase L1 (2-acylglycerophosphotidate, n-C14:1) (periplasm) (EC 3.1.1.5), encoded by NP_792087.1.
- 2 Phosphatidylglycerol (dihexadecanoyl, n-C16:0) <-> Cardiolipin (tetrahexadecanoyl, n-C16:0) + Glycerol in the periplasm. Cardiolipin synthase (periplasmic, n-C16:0), encoded by NP_789954.1 or NP_790860.1 or NP_793283.1 or NP_795254.1 or NP_808705.1.
- Cardiolipin (tetrahexadecanoyl, n-C16:0) + H2O -> H+ + 1,2-dihexadecanoyl-sn-glycerol 3-phosphate + Phosphatidylglycerol (dihexadecanoyl, n-C16:0) in the periplasm. Cardiolipin hydrolase (periplasm, n-C16:0), no gene assigned.
- H2O + 1,2-dihexadecanoyl-sn-glycerol 3-phosphate -> 1-hexadecanoyl-sn-glycerol 3-phosphate + H+ + Hexadecanoate (n-C16:0) in the periplasm. Phospholipase A2 (phosphatidate, n-C16:0) (periplasm) (EC 3.1.1.4), no gene assigned.
- 1-hexadecanoyl-sn-glycerol 3-phosphate + H2O -> Glycerol 3-phosphate + H+ + Hexadecanoate (n-C16:0) in the periplasm. Lysophospholipase L1 (2-acylglycerophosphotidate, n-C16:0) (periplasm) (EC 3.1.1.5), encoded by NP_792087.1.
- 2 Phosphatidylglycerol (dihexadec-9-enoyl, n-C16:1) <-> Cardiolipin (tetrahexadec-9-enoyl, n-C16:1) + Glycerol in the periplasm. Cardiolipin synthase (periplasmic, n-C16:1), encoded by NP_789954.1 or NP_790860.1 or NP_793283.1 or NP_795254.1 or NP_808705.1.
- Cardiolipin (tetrahexadec-9-enoyl, n-C16:1) + H2O -> H+ + 1,2-dihexadec-9-enoyl-sn-glycerol 3-phosphate + Phosphatidylglycerol (dihexadec-9-enoyl, n-C16:1) in the periplasm. Cardiolipin hydrolase (periplasm, n-C16:1), no gene assigned.
- H2O + 1,2-dihexadec-9-enoyl-sn-glycerol 3-phosphate -> 1,2-Diacyl-sn-glycerol (dihexadec-9-enoyl, n-C16:1) + Phosphate in the periplasm. Phosphatidate phosphatase (periplasmic, n-C16:1), no gene assigned.
- H2O + 1,2-dihexadec-9-enoyl-sn-glycerol 3-phosphate -> 1-hexadec-9-enoyl-sn-glycerol 3-phosphate + H+ + Hexadecenoate (n-C16:1) in the periplasm. Phospholipase A2 (phosphatidate, n-C16:1) (periplasm), no gene assigned.
- 1-hexadec-9-enoyl-sn-glycerol 3-phosphate + H2O -> Glycerol 3-phosphate + H+ + Hexadecenoate (n-C16:1) in the periplasm. Lysophospholipase L1 (2-acylglycerophosphotidate, n-C16:1) (periplasm), encoded by NP_792087.1.
- 2 Phosphatidylglycerol (dioctadecanoyl, n-C18:0) <-> Cardiolipin (tetraoctadecanoyl, n-C18:0) + Glycerol in the periplasm. Cardiolipin synthase (periplasmic, n-C18:0), encoded by NP_789954.1 or NP_790860.1 or NP_793283.1 or NP_795254.1 or NP_808705.1.
- Cardiolipin (tetraoctadecanoyl, n-C18:0) + H2O -> H+ + 1,2-dioctadecanoyl-sn-glycerol 3-phosphate + Phosphatidylglycerol (dioctadecanoyl, n-C18:0) in the periplasm. Cardiolipin hydrolase (periplasm, n-C18:0), no gene assigned.
- H2O + 1,2-dioctadecanoyl-sn-glycerol 3-phosphate -> 1-octadecanoyl-sn-glycerol 3-phosphate + H+ + Octadecanoate (n-C18:0) in the periplasm. Phospholipase A2 (phosphatidate, n-C18:0) (periplasm) (EC 3.1.1.4), no gene assigned.
- 1-octadecanoyl-sn-glycerol 3-phosphate + H2O -> Glycerol 3-phosphate + H+ + Octadecanoate (n-C18:0) in the periplasm. Lysophospholipase L1 (2-acylglycerophosphotidate, n-C18:0) (periplasm) (EC 3.1.1.5), encoded by NP_792087.1.
- 2 Phosphatidylglycerol (dioctadec-11-enoyl, n-C18:1) <-> Cardiolipin (tetraoctadec-11-enoyl, n-C18:1) + Glycerol in the periplasm. Cardiolipin synthase (periplasmic, n-C18:1), encoded by NP_789954.1 or NP_790860.1 or NP_793283.1 or NP_795254.1 or NP_808705.1.
- Cardiolipin (tetraoctadec-11-enoyl, n-C18:1) + H2O -> H+ + 1,2-dioctadec-11-enoyl-sn-glycerol 3-phosphate + Phosphatidylglycerol (dioctadec-11-enoyl, n-C18:1) in the periplasm. Cardiolipin hydrolase (periplasm, n-C18:1), no gene assigned.
- H2O + 1,2-dioctadec-11-enoyl-sn-glycerol 3-phosphate -> 1,2-Diacyl-sn-glycerol (dioctadec-11-enoyl, n-C18:1) + Phosphate in the periplasm. Phosphatidate phosphatase (periplasmic, n-C18:1), no gene assigned.
- H2O + 1,2-dioctadec-11-enoyl-sn-glycerol 3-phosphate -> 1-octadec-11-enoyl-sn-glycerol 3-phosphate + H+ + Octadecenoate (n-C18:1) in the periplasm. Phospholipase A2 (phosphatidate, n-C18:1) (periplasm), no gene assigned.
- 1-octadec-11-enoyl-sn-glycerol 3-phosphate + H2O -> Glycerol 3-phosphate + H+ + Octadecenoate (n-C18:1) in the periplasm. Lysophospholipase L1 (2-acylglycerophosphotidate, n-C18:1) (periplasm), encoded by NP_792087.1.
- H2O + Phosphatidylglycerophosphate (dihexadecanoyl, n-C16:0) -> Phosphatidylglycerol (dihexadecanoyl, n-C16:0) + Phosphate in the periplasm. Phosphatidylglycerol phosphate phosphatase (periplasm, n-C16:0) (EC 3.1.3.27), no gene assigned.
- H2O + Phosphatidylglycerophosphate (dihexadec-9-enoyl, n-C16:1) -> Phosphatidylglycerol (dihexadec-9-enoyl, n-C16:1) + Phosphate in the periplasm. Phosphatidylglycerol phosphate phosphatase (periplasm, n-C16:1) (EC 3.1.3.27), no gene assigned.
- H2O + Phosphatidylglycerophosphate (dioctadecanoyl, n-C18:0) -> Phosphatidylglycerol (dioctadecanoyl, n-C18:0) + Phosphate in the periplasm. Phosphatidylglycerol phosphate phosphatase (periplasm, n-C18:0) (EC 3.1.3.27), no gene assigned.
- H2O + Phosphatidylglycerophosphate (dioctadec-11-enoyl, n-C18:1) -> Phosphatidylglycerol (dioctadec-11-enoyl, n-C18:1) + Phosphate in the periplasm. Phosphatidylglycerol phosphate phosphatase (periplasm, n-C18:1) (EC 3.1.3.27), no gene assigned.
- H2O + Phosphatidylethanolamine (ditetradecanoyl, n-C14:0) -> 2-Acyl-sn-glycero-3-phosphoethanolamine (n-C14:0) + H+ + Tetradecanoate (n-C14:0) in the periplasm. Phospholipase A1 (phosphatidylethanolamine, n-C14:0) (periplasm), no gene assigned.
- H2O + Phosphatidylethanolamine (ditetradec-7-enoyl, n-C14:1) -> 2-Acyl-sn-glycero-3-phosphoethanolamine (n-C14:1) + H+ + Tetradecenoate (n-C14:1) in the periplasm. Phospholipase A1 (phosphatidylethanolamine, n-C14:1) (periplasm), no gene assigned.
- H2O + Phosphatidylethanolamine (didodecanoyl, n-C12:0) -> 1-Acyl-sn-glycero-3-phosphoethanolamine (n-C12:0) + Dodecanoate (n-C12:0) + H+ in the periplasm. Phospholipase A2 (phosphatidylethanolamine, n-C12:0) (periplasm), no gene assigned.
- 1-Acyl-sn-glycero-3-phosphoethanolamine (n-C12:0) + H2O -> Dodecanoate (n-C12:0) + Sn-Glycero-3-phosphoethanolamine + H+ in the periplasm. Lysophospholipase L1 (2-acylglycerophosphoethanolamine, n-C12:0) (periplasm), encoded by NP_792087.1.
- H2O + Phosphatidylethanolamine (dihexadecanoyl, n-C16:0) -> 1-Acyl-sn-glycero-3-phosphoethanolamine (n-C16:0) + H+ + Hexadecanoate (n-C16:0) in the periplasm. Phospholipase A2 (phosphatidylethanolamine, n-C16:0) (periplasm), no gene assigned.
- 1-Acyl-sn-glycero-3-phosphoethanolamine (n-C16:0) + H2O -> Sn-Glycero-3-phosphoethanolamine + H+ + Hexadecanoate (n-C16:0) in the periplasm. Lysophospholipase L1 (2-acylglycerophosphoethanolamine, n-C16:0) (periplasm), encoded by NP_792087.1.
- H2O + Phosphatidylethanolamine (dihexadec-9enoyl, n-C16:1) -> 1-Acyl-sn-glycero-3-phosphoethanolamine (n-C16:1) + H+ + Hexadecenoate (n-C16:1) in the periplasm. Phospholipase A2 (phosphatidylethanolamine, n-C16:1) (periplasm), no gene assigned.
- 1-Acyl-sn-glycero-3-phosphoethanolamine (n-C16:1) + H2O -> Sn-Glycero-3-phosphoethanolamine + H+ + Hexadecenoate (n-C16:1) in the periplasm. Lysophospholipase L1 (2-acylglycerophosphoethanolamine, n-C16:1) (periplasm), encoded by NP_792087.1.
- H2O + Phosphatidylethanolamine (dioctadecanoyl, n-C18:0) -> 1-Acyl-sn-glycero-3-phosphoethanolamine (n-C18:0) + H+ + Octadecanoate (n-C18:0) in the periplasm. Phospholipase A2 (phosphatidylethanolamine, n-C18:0) (periplasm), no gene assigned.
- 1-Acyl-sn-glycero-3-phosphoethanolamine (n-C18:0) + H2O -> Sn-Glycero-3-phosphoethanolamine + H+ + Octadecanoate (n-C18:0) in the periplasm. Lysophospholipase L1 (2-acylglycerophosphoethanolamine, n-C18:0) (periplasm), encoded by NP_792087.1.
- H2O + Phosphatidylethanolamine (dioctadec-11-enoyl, n-C18:1) -> 1-Acyl-sn-glycero-3-phosphoethanolamine (n-C18:1) + H+ + Octadecenoate (n-C18:1) in the periplasm. Phospholipase A2 (phosphatidylethanolamine, n-C18:1) (periplasm), no gene assigned.
- 1-Acyl-sn-glycero-3-phosphoethanolamine (n-C18:1) + H2O -> Sn-Glycero-3-phosphoethanolamine + H+ + Octadecenoate (n-C18:1) in the periplasm. Lysophospholipase L1 (2-acylglycerophosphoethanolamine, n-C18:1) (periplasm), encoded by NP_792087.1.

Genes: NP_793670.1, NP_793604.1, NP_793607.1, NP_790046.1, NP_795264.1, NP_790388.1, NP_789954.1, NP_790860.1, NP_793283.1, NP_795254.1, NP_808705.1, NP_793788.1, NP_791364.1, NP_795265.1, NP_791345.1, NP_808694.1, NP_790507.1, NP_793241.1, NP_792087.1, NP_795030.1, NP_793423.1, NP_792817.1, NP_794688.1, NP_790823.1, NP_793243.1